A KEGG organism pathway
Organism: Thermus aquaticus (Prokaryotes > Bacteria > Deinococcota > Thermus)
The steps and any description are KEGG's general ones. This genome's genes are matched to them by orthology.

## Reactions
- Malonyl-CoA + Acyl-carrier protein => Malonyl-[acyl-carrier protein]. Malonyl-CoA + Acyl-carrier protein <=> CoA + Malonyl-[acyl-carrier protein] (R01626, EC 2.3.1.39). Catalysed by [acyl-carrier-protein] S-malonyltransferase: TO73_0663.
- Apo-[acyl-carrier protein] => Acyl-carrier protein. CoA + Apo-[acyl-carrier protein] <=> Adenosine 3',5'-bisphosphate + Acyl-carrier protein (R01625, EC 2.7.8.7). Catalysed by holo-[acyl-carrier protein] synthase: TO73_0549.

## Other genes on the map
- TO73_1550: acyl carrier protein [K02078]

The pathway described above: Mycolic acid biosynthesis - Thermus aquaticus
KEGG pathway taq00074
Class: Metabolism > Lipid metabolism
